A KEGG organism pathway
Organism: Carex rostrata (bottle sedge) (Eukaryotes > Plants > Monocots > Sedge family)
Projected from a reference pathway through KEGG orthologs, so not all of it need apply to this organism.
Only part of this genome's gene assignments is listed here.

Reactions:
* 3-Hydroxypropionyl-CoA <=> 3-Hydroxypropanoate. 3-Hydroxypropanoate + CoA <=> 3-Hydroxypropionyl-CoA + H2O (R03158, EC 3.1.2.4). Catalysed by 3-hydroxyisobutyryl-CoA hydrolase: 144551599.
* 3-Oxopropanoate => Acetyl-CoA. 3-Oxopropanoate + CoA + NAD+ <=> Acetyl-CoA + CO2 + NADH + H+ (R00705, EC 1.2.1.18, 1.2.1.27). Catalysed by malonate-semialdehyde dehydrogenase (acetylating) / methylmalonate-semialdehyde dehydrogenase: ALDH6B2 (144574764).
* 3-Oxopropanoate => Acetyl-CoA. 3-Oxopropanoate + CoA + NADP+ <=> Acetyl-CoA + CO2 + NADPH + H+ (R00706, EC 1.2.1.18). Catalysed by malonate-semialdehyde dehydrogenase (acetylating) / methylmalonate-semialdehyde dehydrogenase: ALDH6B2.
* L-Aspartate => beta-Alanine. L-Aspartate <=> beta-Alanine + CO2 (R00489, EC 4.1.1.15). Catalysed by glutamate decarboxylase: 144560954, 144573883.
* 5,6-Dihydrouracil <=> Uracil. 5,6-Dihydrouracil + NADP+ <=> Uracil + NADPH + H+ (R00978, EC 1.3.1.2). Catalysed by dihydropyrimidine dehydrogenase (NADP+): PYD1 (144555406).
* Spermine => Spermidine + 3-Aminopropanal. Spermine + Oxygen + H2O <=> Spermidine + 3-Aminopropanal + Hydrogen peroxide (R09076, EC 1.5.3.17). Catalysed by polyamine oxidase: 144569504.
* 3-Aminopropanal => beta-Alanine. 3-Aminopropanal + NAD+ + H2O <=> beta-Alanine + NADH + H+ (R00904, EC 1.2.1.3). Catalysed by aldehyde dehydrogenase (NAD+): 144555645; aldehyde dehydrogenase family 7 member A1: ALDH7B4 (144574200).
* 4-Aminobutyraldehyde => 4-Aminobutanoate. 4-Aminobutyraldehyde + NAD+ + H2O <=> 4-Aminobutanoate + NADH + H+ (R02549, EC 1.2.1.3). Catalysed by aldehyde dehydrogenase (NAD+): 144555645; aldehyde dehydrogenase family 7 member A1: ALDH7B4.
* Spermidine => 3-Aminopropanal. Spermidine + Oxygen + H2O <=> Putrescine + 3-Aminopropanal + Hydrogen peroxide (R09077, EC 1.5.3.17). Catalysed by polyamine oxidase: 144569504.

Name of this pathway: beta-Alanine metabolism - Carex rostrata (bottle sedge)
KEGG pathway crot00410
Class: Metabolism > Metabolism of other amino acids
